Ubiquinone biosynthesis in Candidatus Blochmanniella pennsylvanica str. BPEN

Class: Cofactor biosynthesis. Proteins placed by automatic annotation (unreviewed entries).

Member: 3-demethylubiquinol 3-O-methyltransferase (EC 2.1.1.64); 2-polyprenyl-6-hydroxyphenol methylase (EC 2.1.1.222). Genes: ubiG (BPEN_493, Q492J2)
  a 3-demethylubiquinol + S-adenosyl-L-methionine = a ubiquinol + S-adenosyl-L-homocysteine + H(+) [RHEA:44380]
  a 3-(all-trans-polyprenyl)benzene-1,2-diol + S-adenosyl-L-methionine = a 2-methoxy-6-(all-trans-polyprenyl)phenol + S-adenosyl-L-homocysteine + H(+) [RHEA:31411]
Other members. Genes: ubiF (BPEN_326, Q492Y8), ubiH (BPEN_266, Q493E5)
